# Oxidative phosphorylation - Thalassotalea sp. HSM 43
KEGG pathway tht00190
Organism: Thalassotalea sp. HSM 43 (Prokaryotes > Bacteria > other Gammaproteobacteria > Thalassotalea)
The steps and any description are KEGG's general ones. This genome's genes are matched to them by orthology.
Class: Metabolism > Energy metabolism

[Reactions]
Succinate + Quinone => Fumarate + Hydroquinone. Quinone + Succinate <=> Hydroquinone + Fumarate (R02164, EC 1.3.5.1). Catalysed by succinate dehydrogenase flavoprotein subunit: sdhA (E2K93_15175); succinate dehydrogenase iron-sulfur subunit: E2K93_15180; succinate dehydrogenase cytochrome b subunit: sdhC (E2K93_15165); succinate dehydrogenase membrane anchor subunit: sdhD (E2K93_15170).
Ubiquinone + NADH + H+ => Ubiquinol + NAD+. Ubiquinone + NADH + H+ + 4 H+ <=> Ubiquinol + NAD+ + 4 H+ (R11945, EC 7.1.1.2). Catalysed by NADH-quinone oxidoreductase subunit A: E2K93_14490; NADH-quinone oxidoreductase subunit B: E2K93_14495; NADH-quinone oxidoreductase subunit E: nuoE (E2K93_14505); NADH-quinone oxidoreductase subunit F: nuoF (E2K93_14510); NADH-quinone oxidoreductase subunit G: nuoG (E2K93_14515); NADH-quinone oxidoreductase subunit H: nuoH (E2K93_14520); NADH-quinone oxidoreductase subunit I: nuoI (E2K93_14525); NADH-quinone oxidoreductase subunit J: nuoJ (E2K93_14530); NADH-quinone oxidoreductase subunit K: nuoK (E2K93_14535); NADH-quinone oxidoreductase subunit L: nuoL (E2K93_14540); NADH-quinone oxidoreductase subunit M: E2K93_14545; NADH-quinone oxidoreductase subunit N: E2K93_14550; NADH-quinone oxidoreductase subunit C/D: nuoC (E2K93_14500).

[Other genes on the map]
petA (E2K93_10550): ubiquinol-cytochrome c reductase iron-sulfur subunit [K00411; EC 7.1.1.8]
E2K93_10555: cytochrome bc complex cytochrome b subunit [K00412]
E2K93_10560: cytochrome c1 [K00413]
E2K93_06720: protoheme IX farnesyltransferase [K02257; EC 2.5.1.141]
E2K93_06695: cytochrome c oxidase subunit 3 [K02276; EC 7.1.1.9]
ctaD (E2K93_06685): cytochrome c oxidase subunit I [K02274; EC 7.1.1.9]
coxB (E2K93_06680): cytochrome c oxidase subunit II [K02275; EC 7.1.1.9]
E2K93_06690: cytochrome c oxidase assembly protein [K02258]
E2K93_06715: heme A synthase [K02259; EC 1.17.99.9]
ccoN (E2K93_16445): cytochrome-c oxidase, cbb3-type subunit I [K00404; EC 7.1.1.9]
ccoO (E2K93_16440): cytochrome-c oxidase, cbb3-type subunit II [K00405]
E2K93_16435: cbb3-type cytochrome oxidase subunit 3 [K00407]
ccoP (E2K93_16430): cytochrome-c oxidase, cbb3-type subunit III [K00406]
E2K93_08785: hypothetical protein [K08738]
atpA (E2K93_08360): F0F1 ATP synthase subunit alpha [K02111; EC 7.1.2.2, 7.2.2.1]
atpD (E2K93_08350): F0F1 ATP synthase subunit beta [K02112; EC 7.1.2.2, 7.2.2.1]
atpG (E2K93_08355): F0F1 ATP synthase subunit gamma [K02115]
atpH (E2K93_08365): F0F1 ATP synthase subunit delta [K02113]
atpC (E2K93_08345): F0F1 ATP synthase subunit epsilon [K02114]
atpB (E2K93_08380): F0F1 ATP synthase subunit A [K02108]
atpF (E2K93_08370): F0F1 ATP synthase subunit B [K02109]
atpE (E2K93_08375): F0F1 ATP synthase subunit C [K02110]
E2K93_05255: inorganic diphosphatase [K01507; EC 3.6.1.1]
ppk1 (E2K93_15455): polyphosphate kinase 1 [K00937; EC 2.7.4.1]

[Compounds on the reference map, across all species]
H2O; ATP; NAD+; NADH; Oxygen; ADP; Orthophosphate; Diphosphate; Succinate; H+; Fumarate; Triphosphate

[Modules complete in this genome]
Cytochrome c oxidase, cbb3-type (M00156)
NADH:quinone oxidoreductase, prokaryotes (M00144)
Succinate dehydrogenase, prokaryotes (M00149)
Cytochrome bc1 complex respiratory unit (M00151)
Cytochrome c oxidase, prokaryotes (M00155)
F-type ATPase, prokaryotes and chloroplasts (M00157)
